Organism: Dioscorea dumetorum
Source: MapMan bin assignment (PLAZA 5.0)

Genes assigned to this bin (5):
DDU160G0001, DDU775G0021, DDU162G0001, DDU538G0001, DDU158G0007

MapMan bin: Protein biosynthesis > ribosome biogenesis > small ribosomal subunit (SSU) > SSU proteome > component RPS11
Identifier: 17.1.3.1.12
Parent bin: Protein biosynthesis > ribosome biogenesis > small ribosomal subunit (SSU) > SSU proteome
